D-alanine biosynthesis in Algibacter pectinivorans

Class: Amino-acid biosynthesis. Proteins placed by automatic annotation (unreviewed entries).

Sub-pathway: D-alanine from L-alanine
Step 1 of 1: alanine racemase (EC 5.1.1.1). Genes: SAMN04487987_102337 (A0A1I1NIE9)
  L-alanine = D-alanine [RHEA:20249]
